One subsystem of EMBL GEMs Clavibacter michiganensis subsp sepedonicus ATCC 33113, a genome-scale metabolic model of Clavibacter michiganensis subsp sepedonicus ATCC 33113: 35 reactions and 20 genes.
The model file names no subsystems; reactions are grouped by the subsystem or pathway that their identifiers have in BiGG, VMH, KEGG or MetaCyc, so a group may be only a fragment of its pathway.

- 4-Aminobutanoate [extracellular space] + H+ [extracellular space] ⇌ 4-Aminobutanoate [cytosol] + H+ [cytosol]. 4 aminobutyrate reversible transport in via proton symport, no gene assigned.
- Acetaldehyde [extracellular space] ⇌ Acetaldehyde [cytosol]. Acetaldehyde reversible transport, spontaneous (no gene).
- D Arabinose [extracellular space] ⇌ D Arabinose [cytosol]. D arabinose reversible transport, no gene assigned.
- L-Arginine [extracellular space] + H+ [extracellular space] → L-Arginine [cytosol] + H+ [cytosol]. L arganine reversible transport via proton symport, encoded by WP_012297859.1 or WP_012299709.1.
- L-Arginine [extracellular space] ⇌ L-Arginine [cytosol]. ARGtiDF, encoded by WP_012299709.1.
- Benzoate [extracellular space] ⇌ Benzoate [cytosol]. Benzoate transport (diffusion), spontaneous (no gene).
- CO2 [extracellular space] ⇌ CO2 [cytosol]. CO2 transporter via diffusion, spontaneous (no gene).
- Cytidine [extracellular space] + Sodium [extracellular space] → Cytidine [cytosol] + Sodium [cytosol]. Cytidine transport in via sodium symport, no gene assigned.
- H+ [extracellular space] + D-Lactate [extracellular space] ⇌ H+ [cytosol] + D-Lactate [cytosol]. D lactate transport via proton symport, no gene assigned.
- Ethanolamine [extracellular space] ⇌ Ethanolamine [cytosol]. Ethanolamine transport via diffusion  extracellular, no gene assigned.
- D-Glyceraldehyde [extracellular space] ⇌ D-Glyceraldehyde [cytosol]. Glyceraldehyde facilitated diffusion, encoded by WP_015490494.1.
- Glycerol [cytosol] ⇌ Glycerol [extracellular space]. Glycerol transport via channel, encoded by WP_015490494.1.
- Guanine [extracellular space] + H+ [extracellular space] → Guanine [cytosol] + H+ [cytosol]. Guanine reversible transport via proton symport, encoded by WP_012298546.1.
- H2O [extracellular space] ⇌ H2O [cytosol]. H2O transport via diffusion, encoded by WP_012298354.1 (can also be spontaneous).
- Hydrogen sulfide [extracellular space] ⇌ Hydrogen sulfide [cytosol]. H2St, spontaneous (no gene).
- H+ [extracellular space] + Hypoxanthine [extracellular space] → H+ [cytosol] + Hypoxanthine [cytosol]. Hypoxanthine reversible transport via proton symport, encoded by WP_012298546.1.
- H+ [extracellular space] + L-Idonate [extracellular space] ⇌ H+ [cytosol] + L-Idonate [cytosol]. L-idonate transport via proton symport, reversible (EC 3.6.3), encoded by WP_012300250.1.
- H+ [extracellular space] + Potassium [extracellular space] → H+ [cytosol] + Potassium [cytosol]. Potassium reversible transport  via proton symport, encoded by WP_012298438.1 or WP_012299818.1 or (WP_012299818.1 and WP_012299819.1).
- H+ [extracellular space] + L-Lactate [extracellular space] ⇌ H+ [cytosol] + L-Lactate [cytosol]. L lactate reversible transport via proton symport, encoded by WP_041464938.1.
- L-Lysine [extracellular space] ⇌ L-Lysine [cytosol]. LYStiDF, encoded by WP_012299709.1.
- Sodium [cytosol] + H+ [extracellular space] → H+ [cytosol] + Sodium [extracellular space]. Sodium proton antiporter  HNA is 11, encoded by WP_012297980.1 or WP_012298206.1 or WP_012298786.1 or WP_012298787.1 or WP_041464499.1.
- Nicotinamide [extracellular space] → Nicotinamide [cytosol]. Nicotinamide acid uptake, no gene assigned.
- Ammonium [extracellular space] ⇌ Ammonium [cytosol]. Ammonia reversible transport, encoded by WP_012299018.1 (can also be spontaneous).
- O2 [extracellular space] ⇌ O2 [cytosol]. O2 transport  diffusion, spontaneous (no gene).
- H+ [extracellular space] + (R)-Pantothenate [extracellular space] ⇌ H+ [cytosol] + (R)-Pantothenate [cytosol]. Pantothenate reversible transport via proton symport, encoded by WP_012299521.1.
- H+ [extracellular space] + Pyruvate [extracellular space] ⇌ H+ [cytosol] + Pyruvate [cytosol]. Pyruvate transport in via proton symport, encoded by WP_041464938.1.
- Spermidine [cytosol] + H+ [extracellular space] → H+ [cytosol] + Spermidine [extracellular space]. Spermidine transport out via proton antiport, encoded by WP_012299268.1.
- H+ [extracellular space] + Succinate [extracellular space] ⇌ H+ [cytosol] + Succinate [cytosol]. Succinate transport via proton symport, encoded by WP_012298577.1 or WP_012298725.1.
- H+ [extracellular space] + Thiamin [extracellular space] → H+ [cytosol] + Thiamin [cytosol]. Thiamine transport in via proton symport, no gene assigned.
- Urea [extracellular space] ⇌ Urea [cytosol]. Urea transport via facilitate diffusion, encoded by WP_015490494.1.
- H+ [extracellular space] + Xanthosine [extracellular space] ⇌ H+ [cytosol] + Xanthosine [cytosol]. Xanthosine transport in via proton symport, no gene assigned.
- 2-Oxoglutarate [cytosol] + L-Malate [extracellular space] ⇌ L-Malate [cytosol] + 2-Oxoglutarate [extracellular space]. Alpha ketoglutaratemalate transporter, encoded by WP_012298577.1.
- 2-Oxoglutarate [extracellular space] + H+ [extracellular space] ⇌ 2-Oxoglutarate [cytosol] + H+ [cytosol]. 2 oxoglutarate reversible transport via symport, encoded by WP_012298577.1.
- Ornithine [extracellular space] ⇌ Ornithine [cytosol]. Ornithine transport via diffusion, encoded by WP_012299709.1.
- Ornithine [cytosol] + Putrescine [extracellular space] ⇌ Putrescine [cytosol] + Ornithine [extracellular space]. Putrescine/ornithine antiporter, no gene assigned.

Genes: WP_012298577.1, WP_012297859.1, WP_012299709.1, WP_015490494.1, WP_012298546.1, WP_012298354.1, WP_012300250.1, WP_012298438.1, WP_012299818.1, WP_012299819.1, WP_041464938.1, WP_012297980.1, WP_012298206.1, WP_012298786.1, WP_012298787.1, WP_041464499.1, WP_012299018.1, WP_012299521.1, WP_012299268.1, WP_012298725.1

Subsystem: Transport, extracellular